# Pentose and glucuronate interconversions - Sutcliffiella horikoshii
KEGG pathway bhk00040
Organism: Sutcliffiella horikoshii (Prokaryotes > Bacteria > Bacilli > Sutcliffiella)
The steps and any description are KEGG's general ones. This genome's genes are matched to them by orthology.
Class: Metabolism > Carbohydrate metabolism

[Reactions]
* UDP-glucose <=> UDP-glucuronate. UDP-glucose + H2O + 2 NAD+ <=> UDP-glucuronate + 2 NADH + 2 H+ (R00286, EC 1.1.1.22). Catalysed by UDPglucose 6-dehydrogenase: B4U37_19335.
* D-Glucose 1-phosphate => UDP-glucose. UTP + D-Glucose 1-phosphate <=> Diphosphate + UDP-glucose (R00289, EC 2.7.7.9). Catalysed by UTP--glucose-1-phosphate uridylyltransferase: B4U37_19340.
* D-Ribulose 5-phosphate <=> D-Xylulose 5-phosphate (R01529, EC 5.1.3.1). Catalysed by ribulose-phosphate 3-epimerase: B4U37_09725.
